4 hydroxyphenylacetate catabolism in Paenibacillus fonticola DSM 21315
Subsystem of EMBL GEMs Paenibacillus fonticola DSM 21315, a genome-scale metabolic model of Paenibacillus fonticola DSM 21315. It holds 6 reactions and 2 genes.
The model file names no subsystems; reactions are grouped by the subsystem or pathway that their identifiers have in BiGG, VMH, KEGG or MetaCyc, so a group may be only a fragment of its pathway.

1. 3 4 dihydroxyphenylacetate 2 3 dioxygenase (DHPDO), EC 1.13.11.15
   O2 + 3-4-Dihydroxyphenylacetate => H+ + 2-Hydroxy-5-carboxymethylmuconate-Semialdehyde  (cytosol)

2. 4 carboxy 2 hydroxymuconate 6 semialdehyde dehydrogenase (CMCMSAD), EC 1.2.1.60
   H2O + NAD+ + 2-Hydroxy-5-carboxymethylmuconate-Semialdehyde => 2 H+ + NADH + 5-Carboxymethyl-2-hydroxymuconate  (cytosol)

3. 5 carboxymethyl 2 hydroxymuconate delta isomerase (CMHMI), EC 5.3.3.10
   5-Carboxymethyl-2-hydroxymuconate => 5-Carboxy-2-oxohept-3-enedioate  (cytosol)
   Genes: WP_019638807.1

4. 5 carboxy 2 oxohept 3 enedioate decarboxylation (OPTCCL)
   H+ + 5-Carboxy-2-oxohept-3-enedioate => CO2 + 2-Hydroxyhepta-2-4-dienedioate  (cytosol)
   Genes: WP_019636441.1

5. 2hh24dd hydratase (2HH24DDH)
   H2O + 2-Hydroxyhepta-2-4-dienedioate => 4-Hydroxy-2-ketopimelate  (cytosol)

6. 4h2kpi Lyase (4H2KPILY), EC 4.1.2.52
   4-Hydroxy-2-ketopimelate => Pyruvate + Succinic semialdehyde  (cytosol)